Organism: Kribbella pratensis. Proteins placed by automatic annotation (unreviewed entries).

Member: galactokinase (EC 2.7.1.6). Genes: galK (EV653_4165, A0A4R8C4Q9)
  alpha-D-galactose + ATP = alpha-D-galactose 1-phosphate + ADP + H(+) [RHEA:13553]
Member: UDP-glucose--hexose-1-phosphate uridylyltransferase (EC 2.7.7.12). Genes: EV653_4164 (A0A4R8C2W7)
  alpha-D-galactose 1-phosphate + UDP-alpha-D-glucose = alpha-D-glucose 1-phosphate + UDP-alpha-D-galactose [RHEA:13989]
Member: UDP-glucose 4-epimerase (EC 5.1.3.2). Genes: EV653_3970 (A0A4R8C2F4)
  UDP-alpha-D-glucose = UDP-alpha-D-galactose [RHEA:22168]

Pathway: galactose metabolism (carbohydrate metabolism) in Kribbella pratensis.
